MapMan bin: Protein translocation > nucleus > nuclear pore complex (NPC) > inner ring > scaffold nucleoporin (NUP205)
Species: Physcomitrium patens
Database: MapMan bin assignment (MapMan store resource 542)
Identifier: 23.5.1.2.1
Parent bin: Protein translocation > nucleus > nuclear pore complex (NPC) > inner ring

Genes assigned to this bin (3):
- pp3c20_13260v3.1
- pp3c23_3420v3.1
- pp3c4_20350v3.1
